Integrated stress response (ISR) signaling pathway - Cynoglossus semilaevis (tongue sole)
KEGG pathway csem04156
Organism: Cynoglossus semilaevis (tongue sole) (Eukaryotes > Animals > Fishes > other Teleostei)
Derived from the reference map by orthology, which does not show that the pathway is active here.
Class: Cellular Processes > Cell growth and death

Genes
  eif2s1 (103381195): eukaryotic translation initiation factor 2 subunit 1 [K03237]
  eif2s2 (103384512): translation initiation factor 2 subunit 2 [K03238]
  eif2b1 (103389965): translation initiation factor eIF-2B subunit alpha [K03239]
  eif2b5 (103396253): translation initiation factor eIF-2B subunit epsilon [K03240]
  eif2b3 (103396049): translation initiation factor eIF-2B subunit gamma [K03241]
  eif2s3 (103377175): translation initiation factor 2 subunit 3 [K03242]
  eif2b4 (103398673): translation initiation factor eIF-2B subunit delta [K03680]
  eif2b2 (103380802): translation initiation factor eIF-2B subunit beta [K03754]
  hspa9 (103390505): stress-70 protein, mitochondrial [K04043]
  hspd1 (103391646): 60 kDa heat shock protein, mitochondrial [K04077; EC 5.6.1.7]
  hsp90ab1 (103380891): heat shock protein HSP 90-beta [K04079]
  hsp90aa1.2 (103380988): heat shock protein HSP 90-alpha [K04079]
  hsp90aa1.1 (103380989): heat shock protein HSP 90-alpha 1 [K04079]
  atf4a (103383414): cyclic AMP-dependent transcription factor ATF-4-like [K04374]
  atf4b (103393286): cyclic AMP-dependent transcription factor ATF-4-like [K04374]
  ddit3 (103386391): DNA damage-inducible transcript 3 protein [K04452]
  tnfrsfa (103390031): tumor necrosis factor receptor superfamily member 10B-like [K04722]
  103398930: tumor necrosis factor receptor superfamily member 26-like [K04722]
  ppp1cb (103378868): serine/threonine-protein phosphatase PP1-beta catalytic subunit [K06269; EC 3.1.3.16]
  103381242: serine\/threonine-protein phosphatase PP1-beta catalytic subunit-like [K06269; EC 3.1.3.16]
  103381595: serine\/threonine-protein phosphatase alpha-2 isoform-like [K06269; EC 3.1.3.16]
  103385808: serine\/threonine-protein phosphatase PP1-beta catalytic subunit-like [K06269; EC 3.1.3.16]
  ppp1caa (103392690): serine\/threonine-protein phosphatase alpha-2 isoform-like [K06269; EC 3.1.3.16]
  103397038: serine\/threonine-protein phosphatase PP1-gamma catalytic subunit-like isoform X1 [K06269; EC 3.1.3.16]
  ppp1cc (103397434): serine/threonine-protein phosphatase PP1-gamma catalytic subunit [K06269; EC 3.1.3.16]
  mtor (103384900): serine/threonine-protein kinase mTOR isoform X1 [K07203; EC 2.7.11.1]
  rptor (103384286): regulatory-associated protein of mTOR [K07204]
  chac1 (103380979): glutathione-specific gamma-glutamylcyclotransferase [K07232; EC 4.3.2.7]
  chac2 (103381543): putative glutathione-specific gamma-glutamylcyclotransferase 2 isoform X1 [K07232; EC 4.3.2.7]
  chac1 (103399945): glutathione-specific gamma-glutamylcyclotransferase 1 [K07232; EC 4.3.2.7]
  mlst8 (103382321): target of rapamycin complex subunit LST8 isoform X1 [K08266]
  ddit4 (103381938): DNA-damage-inducible transcript 4 [K08270]
  103387236: DNA-damage-inducible transcript 4 [K08270]
  103378875: gamma-aminobutyric acid receptor-associated protein-like 2 [K08341]
  gabarapl2 (103379687): gamma-aminobutyric acid receptor-associated protein-like 2 [K08341]
  gabarapa (103387166): gamma-aminobutyric acid receptor-associated protein [K08341]
  103388004: gamma-aminobutyric acid receptor-associated protein-like 1 [K08341]
  lonp1 (103396817): lon protease homolog, mitochondrial isoform X1 [K08675; EC 3.4.21.53]
  eif2ak3 (103383108): eukaryotic translation initiation factor 2-alpha kinase 3 [K08860; EC 2.7.11.1]
  atf3 (103381333): cyclic AMP-dependent transcription factor ATF-3 [K09032]
  atf5b (103377755): cyclic AMP-dependent transcription factor ATF-5 isoform X1 [K09044]
  hspa5 (103390212): 78 kDa glucose-regulated protein [K09490; EC 5.6.1.10]
  telo2 (103381687): telomere length regulation protein TEL2 homolog [K11137]
  akt1s1 (103392853): proline-rich AKT1 substrate 1 [K16184]
  eif2ak1 (103382342): eukaryotic translation initiation factor 2-alpha kinase 1 [K16194; EC 2.7.11.1]
  eif2ak2 (103387634): interferon-induced, double-stranded RNA-activated protein kinase [K16195; EC 2.7.11.1]
  eif2ak4 (103387047): eIF-2-alpha kinase GCN2 isoform X1 [K16196; EC 2.7.11.1]
  103379822: protein phosphatase 1 regulatory subunit 15B [K17558]
  ppp1r15b (107989203): protein phosphatase 1 regulatory subunit 15B [K17558]
  103386358: tribbles homolog 3-like [K19518]
  grb10b (103388767): growth factor receptor-bound protein 10 isoform X1 [K20064]
  grb10a (103394723): growth factor receptor-bound protein 10-like isoform X1 [K20064]
  103386314: DEP domain-containing mTOR-interacting protein-like [K20402]
  deptor (103388479): DEP domain-containing mTOR-interacting protein isoform X1 [K20402]
  tti1 (103384653): TELO2-interacting protein 1 homolog [K20403]
  fgf21 (103381999): fibroblast growth factor 21 [K22429]
  chchd2 (103378133): coiled-coil-helix-coiled-coil-helix domain-containing protein 2 [K22758]
  chchd10 (103384275): coiled-coil-helix-coiled-coil-helix domain-containing protein 10, mitochondrial isoform X1 [K22759]
  oma1 (103376658): metalloendopeptidase OMA1, mitochondrial isoform X1 [K23010; EC 3.4.24.-]
